Pentose phosphate pathway in Marinactinospora thermotolerans DSM 45154
Subsystem of EMBL GEMs Marinactinospora thermotolerans DSM 45154, a genome-scale metabolic model of Marinactinospora thermotolerans DSM 45154. It holds 10 reactions and 12 genes.
The model file names no subsystems; reactions are grouped by the subsystem or pathway that their identifiers have in BiGG, VMH, KEGG or MetaCyc, so a group may be only a fragment of its pathway.

- D-Glucose 6-phosphate + Nicotinamide adenine dinucleotide phosphate <=> 6-phospho-D-glucono-1,5-lactone + H+ + Nicotinamide adenine dinucleotide phosphate - reduced in the cytosol. Glucose 6-phosphate dehydrogenase (EC 1.1.1.49), encoded by WP_078762417.1.
- 6-phospho-D-glucono-1,5-lactone + H2O => 6-Phospho-D-gluconate + H+ in the cytosol. 6-phosphogluconolactonase (EC 3.1.1.31), encoded by WP_078762219.1 or WP_078762415.1.
- 6-Phospho-D-gluconate => 2-Dehydro-3-deoxy-D-gluconate 6-phosphate + H2O in the cytosol. 6-phosphogluconate dehydratase (EC 4.2.1.12), encoded by WP_078762351.1.
- 2-Dehydro-3-deoxy-D-gluconate 6-phosphate => Glyceraldehyde 3-phosphate + Pyruvate in the cytosol. 2-dehydro-3-deoxy-phosphogluconate aldolase (EC 4.1.2.55), encoded by WP_078760710.1.
- Glyceraldehyde 3-phosphate + Sedoheptulose 7-phosphate <=> D-Erythrose 4-phosphate + D-Fructose 6-phosphate in the cytosol. Transaldolase (EC 2.2.1.2), encoded by WP_078762418.1.
- D-Erythrose 4-phosphate + D-Xylulose 5-phosphate <=> D-Fructose 6-phosphate + Glyceraldehyde 3-phosphate in the cytosol. Transketolase (EC 2.2.1.1), encoded by WP_078762419.1 or (WP_078763444.1 and WP_078763504.1).
- Alpha-D-Ribose 5-phosphate + D-Xylulose 5-phosphate <=> Glyceraldehyde 3-phosphate + Sedoheptulose 7-phosphate in the cytosol. Transketolase (EC 2.2.1.1), encoded by WP_078762419.1 or (WP_078763444.1 and WP_078763504.1).
- 6-Phospho-D-gluconate + Nicotinamide adenine dinucleotide phosphate => CO2 + Nicotinamide adenine dinucleotide phosphate - reduced + D-Ribulose 5-phosphate in the cytosol. Phosphogluconate dehydrogenase (EC 1.1.1.44), encoded by WP_078762025.1.
- D-Ribulose 5-phosphate <=> D-Xylulose 5-phosphate in the cytosol. Ribulose 5-phosphate 3-epimerase (EC 5.1.3.1), encoded by WP_078760050.1.
- Alpha-D-Ribose 5-phosphate <=> D-Ribulose 5-phosphate in the cytosol. Ribose-5-phosphate isomerase (EC 5.3.1.6), encoded by WP_078763880.1.

Genes: WP_078760710.1, WP_078762351.1, WP_078762417.1, WP_078762025.1, WP_078762219.1, WP_078762415.1, WP_078760050.1, WP_078763880.1, WP_078762418.1, WP_078762419.1, WP_078763444.1, WP_078763504.1